# Photosynthesis > photophosphorylation > Cytb6/f to PS-I electron carriers > plastocyanin copper-protein (PetE)

Organism: Lactuca sativa
Source: MapMan bin assignment (PLAZA 5.0)

Genes assigned to this bin (2):
- Lsat_1_v5_gn_0_680
- Lsat_1_v5_gn_8_28601

Identifier: 1.1.3.1
Parent bin: Photosynthesis > photophosphorylation > Cytb6/f to PS-I electron carriers
